# Degradation of flavonoids - Streptomyces violascens
KEGG pathway svio00946
Organism: Streptomyces violascens (Prokaryotes > Bacteria > Actinomycetota > Streptomyces)
Derived from the reference map by orthology, which does not show that the pathway is active here.
Class: Metabolism > Biosynthesis of other secondary metabolites

Flavonoids are polyphenolic compounds with the C6-C3-C6 skeleton structure. Natural flavonoids, including their O-glycoside and C-glycoside forms, are synthesized as plant secondary metabolites and thus ubiquitously found in foods of plant origin. Because of the potential health benefits of dietary flavonoids, there has been much interest in characterizing the involvement of gut microbiome and identifying key metabolites and their interactions. For example, equol metabolized from soy products is known to have estrogenic activity.

[Reactions]
  Daidzin => Daidzein. Daidzin + H2O <=> Daidzein + beta-D-Glucose (R13051, EC 3.2.1.21). Catalysed by beta-glucosidase: HWN34_00275, HWN34_00560, HWN34_22770; beta-glucosidase: HWN34_10550, HWN34_19700, HWN34_21070, HWN34_28290.
  Genistin => Genistein. Genistin + H2O <=> Genistein + beta-D-Glucose (R13052, EC 3.2.1.21). Catalysed by beta-glucosidase: HWN34_00275, HWN34_00560, HWN34_22770; beta-glucosidase: HWN34_10550, HWN34_19700, HWN34_21070, HWN34_28290.
  Isoquercitrin => Quercetin. Isoquercitrin + H2O <=> Quercetin + beta-D-Glucose (R13065, EC 3.2.1.21). Catalysed by beta-glucosidase: HWN34_00275, HWN34_00560, HWN34_22770; beta-glucosidase: HWN34_10550, HWN34_19700, HWN34_21070, HWN34_28290.
  Naringenin 7-O-beta-D-glucoside => Naringenin. Naringenin 7-O-beta-D-glucoside + H2O <=> Naringenin + beta-D-Glucose (R13081, EC 3.2.1.21). Catalysed by beta-glucosidase: HWN34_00275, HWN34_00560, HWN34_22770; beta-glucosidase: HWN34_10550, HWN34_19700, HWN34_21070, HWN34_28290.

[Compounds on the reference map, across all species]
Oxaloacetate; Quercetin; Naringenin; 4-Hydroxyphenylacetate; Phloretin; Dihydrokaempferol; 3,4-Dihydroxyphenylacetate; Apigenin; Luteolin; Taxifolin; Phloretate; Phloroglucinol; Isoquercitrin; Rutin; Eriodictyol; Kaempferol; Genistein; Naringenin 7-O-beta-D-glucoside; Genistin; Naringin; Daidzein; Daidzin; 3,4-Dihydroxyphenylpropanoate; Puerarin; 4-Hydroxycinnamoylmethane; Equol; Dihydrogenistein; Alphitonin; Maesopsin; (R)-Dihydrodaidzein; (S)-Dihydrodaidzein; (3S,4R)-Tetrahydrodaidzein; O-Desmethylangolensin; 6'-Hydroxy-O-desmethylangolensin; 3-Hydroxyphloretin; 5,7,8-Trihydroxy-2-(4-hydroxyphenyl)-2,3-dihydro-4H-chromen-4-one; (2E,4E)-2,4-Dihydroxy-4-[6-(4-hydroxyphenyl)-2,4-dioxodihydro-2H-pyran-3(4H)-ylidene]but-2-enoate; 5-(4-Hydroxyphenyl)-3-oxovalero-delta-lactone; 5-Hydroxy-5-(4-hydroxyphenyl)-3-oxopentanoate; 4-Hydroxy-4-(4-hydroxyphenyl)-butan-2-one

[Related pathways]
  Citrate cycle (TCA cycle)
